Beta-alanine biosynthesis in Lophotis ruficrista

Class: Amino-acid biosynthesis. Proteins placed by automatic annotation (unreviewed entries).

Member: dihydropyrimidine dehydrogenase (NADP(+)) (EC 1.3.1.2). Genes: Dpyd (LOPRUF_R07816, A0A7K8JRM8)
  5,6-dihydrouracil + NADP(+) = uracil + NADPH + H(+) [RHEA:18093]
  5,6-dihydrothymine + NADP(+) = thymine + NADPH + H(+) [RHEA:58284]
